# Fructose and mannose metabolism - Salinivirga cyanobacteriivorans
KEGG pathway blq00051
Organism: Salinivirga cyanobacteriivorans (Prokaryotes > Bacteria > Bacteroidota > Salinivirga)
Derived from the reference map by orthology, which does not show that the pathway is active here.
Class: Metabolism > Carbohydrate metabolism

[GDP-Man biosynthesis, Fru-6P => GDP-Man (module M01000, complete in this genome)]
1. D-Fructose 6-phosphate <=> D-Mannose 6-phosphate. D-Mannose 6-phosphate <=> D-Fructose 6-phosphate (R00772, EC 5.3.1.8). Catalysed by mannose-6-phosphate isomerase: yvyI (L21SP5_02937).
2. D-Mannose 6-phosphate <=> D-Mannose 1-phosphate (R01818, EC 5.4.2.8). Catalysed by phosphomannomutase: algC_2 (L21SP5_03463), algC_1 (L21SP5_02357).
3. D-Mannose 1-phosphate => GDP-mannose. GTP + D-Mannose 1-phosphate <=> Diphosphate + GDP-mannose (R00885, EC 2.7.7.13). Catalysed by mannose-1-phosphate guanylyltransferase: algA_1 (L21SP5_01597), algA_2 (L21SP5_02453).

[GDP-L-Fuc biosynthesis, GDP-Man => GDP-L-Fuc (module M01016, complete in this genome)]
1. GDP-mannose => GDP-4-dehydro-6-deoxy-D-mannose. GDP-mannose <=> GDP-4-dehydro-6-deoxy-D-mannose + H2O (R00888, EC 4.2.1.47). Catalysed by GDPmannose 4,6-dehydratase: gmd (L21SP5_01963).
2. GDP-4-dehydro-6-deoxy-D-mannose => GDP-L-fucose. GDP-L-fucose + NADP+ <=> GDP-4-dehydro-6-deoxy-D-mannose + NADPH + H+ (R05692, EC 1.1.1.271). Catalysed by GDP-L-fucose synthase: fcl (L21SP5_01962).

[Further reactions]
* D-Fructose 6-phosphate => D-Fructose 1,6-bisphosphate. ATP + D-Fructose 6-phosphate <=> ADP + D-Fructose 1,6-bisphosphate (R00756, EC 2.7.1.11). Catalysed by ATP-dependent phosphofructokinase / diphosphate-dependent phosphofructokinase: pfkA1 (L21SP5_03337), pfp_1 (L21SP5_00726), pfp_2 (L21SP5_01144).
* D-Fructose 1,6-bisphosphate => D-Fructose 6-phosphate. D-Fructose 1,6-bisphosphate + H2O <=> D-Fructose 6-phosphate + Orthophosphate (R00762, EC 3.1.3.11). Catalysed by fructose-1,6-bisphosphatase I: fbp_3 (L21SP5_02078); fructose-1,6-bisphosphatase III: fbp_2 (L21SP5_01193).
* D-Fructose 6-phosphate <=> D-Fructose 1,6-bisphosphate. Diphosphate + D-Fructose 6-phosphate <=> Orthophosphate + D-Fructose 1,6-bisphosphate (R00764, EC 2.7.1.90). Catalysed by ATP-dependent phosphofructokinase / diphosphate-dependent phosphofructokinase: pfkA1, pfp_1, pfp_2.
* D-Fructose 1,6-bisphosphate <=> D-Glyceraldehyde 3-phosphate. D-Fructose 1,6-bisphosphate <=> Glycerone phosphate + D-Glyceraldehyde 3-phosphate (R01068, EC 4.1.2.13). Catalysed by fructose-bisphosphate aldolase, class II: fbaA (L21SP5_03717); fructose-bisphosphate aldolase, class I: fbaB (L21SP5_01671).
* D-Glyceraldehyde 3-phosphate <=> Glycerone phosphate (R01015, EC 5.3.1.1). Catalysed by triosephosphate isomerase (TIM): pgk_tpi (L21SP5_00032).
* D-Fructose 1-phosphate <=> Glycerone phosphate + D-Glyceraldehyde (R02568, EC 4.1.2.13). Catalysed by fructose-bisphosphate aldolase, class II: fbaA; fructose-bisphosphate aldolase, class I: fbaB.
* L-Fuculose 1-phosphate => (S)-Lactaldehyde + Glycerone phosphate. L-Fuculose 1-phosphate <=> Glycerone phosphate + (S)-Lactaldehyde (R02262, EC 4.1.2.17). Catalysed by L-fuculose-phosphate aldolase: fucA (L21SP5_03317).
* D-Allose 6-phosphate <=> D-Allulose 6-phosphate (R09030, EC 5.3.1.6). Catalysed by ribose 5-phosphate isomerase B: rpiB (L21SP5_02069).

[Modules complete in this genome]
* GDP-L-Fuc biosynthesis, GDP-Man => GDP-L-Fuc (M01016)
* GDP-Man biosynthesis, Fru-6P => GDP-Man (M01000)
